Gut microbiome atlas model msp_0830: Ubiquinone and other terpenoid-quinone biosynthesis
Organism: unclassified Rhodospirillaceae (metagenomic species pangenome msp_0830)
8 reactions.
The model file names no subsystems; reactions are grouped by the subsystem or pathway that their identifiers have in BiGG, VMH, KEGG or MetaCyc, so a group may be only a fragment of its pathway.

1. L-Tyrosine:2-oxoglutarate aminotransferase, EC 2.6.1.1, 2.6.1.1, 2.6.1.9, 2.6.1.5, 2.6.1.57, 2.6.1.9
   2-Oxoglutarate + L-Tyrosine ⇌ L-Glutamate + p-hydroxyphenylpyruvate  (cytosol)

2. 2-octaprenyl-6-hydroxyphenol methylase, EC 2.1.1.64
   S-Adenosyl-L-methionine + 2-Octaprenyl-6-hydroxyphenol → S-Adenosyl-homocysteine + H+ + 2-Octaprenyl-6-methoxyphenol  (cytosol)

3. 3-demethylubiquinone-9 3-o-methyltransferase, EC 2.1.1.64
   S-Adenosyl-L-methionine + 2-Octaprenyl-3-methyl-5-hydroxy-6-methoxy-1,4-benzoquinone ⇌ S-Adenosyl-homocysteine + Ubiquinone-8  (cytosol)

4. S-adenosyl-L-methionine:3-polyprenylcatechol 1-O-methyltransferase, EC 2.1.1.-
   S-Adenosyl-L-methionine + 3-Polyprenylcatechol ⇌ S-Adenosyl-homocysteine + 2-Polyprenyl-6-methoxyphenol  (cytosol)

5. rxn03397, EC 2.1.1.-
   S-Adenosyl-L-methionine + 2-Octaprenyl-6-methoxy-1,4-benzoquinone → S-Adenosyl-homocysteine + H+ + 2-Octaprenyl-3-methyl-6-methoxy-1,4-benzoquinone  (cytosol)

6. rxn04673, EC 2.5.1.-
   1-4-Dihydroxy-2-naphthoate + Phytyl diphosphate → CO2 + PPi + H+ + Demethylphylloquinone  (cytosol)

7. rxn04674, EC 2.1.1.-
   S-Adenosyl-L-methionine + Demethylphylloquinone → S-Adenosyl-homocysteine + H+ + Vitamin K1  (cytosol)

8. s-adenosylmethione:2-demethylmenaquinol methyltransferase, EC 2.1.1.-
   S-Adenosyl-L-methionine + H+ + 2dmmq7 → S-Adenosyl-homocysteine + mql7  (cytosol)